CRADD
Organism: Homo sapiens
Evidence: text mining, prediction, high-throughput screens or automatic expansion of pathway diagrams; not curated as such by hand
Identifier: P78560
Protein name: Death domain-containing protein CRADD

Text-mined or predicted regulation:
- AR (Androgen receptor) regulates transcription of CRADD [HTRIdb, ReMap, DoRothEA confidence D; PMID 20610535]
- Transcription factors without a cited paper, each regulates transcription of CRADD: ADNP, ATF3, BATF, CEBPB, CEBPG, FOSL1, FOXM1, FOXO1, GATA1, HIF1A, HMBOX1, HOXB13, IKZF1, IRF9, JUND, LEF1, MAFB, MAFF, MAFG, MAFK, MEF2A, MEIS1, MEIS2, MYBL2, NFE2, NFE2L1, NFE2L2, NR2F2, NR3C1, NR4A1, PBX2, PDX1, PKNOX1, POU4F2, RUNX1, RUNX2, RXRA, SIX2, SIX5, SPIB, SRF, STAT3, TEAD1, TEAD4, TWIST1, ZNF197, ZNF766, ZNF83 [ReMap, DoRothEA confidence D]; CEBPA, FOS, GATA2, GATA3, MITF [PAZAR, ReMap, DoRothEA confidence B]; CTCF, E2F1, EGR1, ESR1, ETS1, FOXA1, FOXP1, HNF4A, STAT1, TAL1, TFAP2C, VDR [PAZAR, DoRothEA confidence D]; MYC [RegNetwork, TRED, DoRothEA confidence D]; PGR [HOCOMOCO, ReMap, DoRothEA confidence C]; YY1 [ENCODE-proximal]